Non-phosphorylated Entner-Doudoroff pathway in Miniphocaeibacter halophilus AMB 01

Genome GCF_016458825.1 (Tissierellia); 6 of 11 orthologous groups present.

- Gdh, Glucose 1-dehydrogenase (COG1063; EC 1.1.1.47): JFY71_RS00175 (WP_243661030.1, 339 aa), JFY71_RS07805 (WP_243660248.1, 309 aa)
- GntF, Gluconate kinase (COG1070; EC 2.7.1.12): JFY71_RS02395 (WP_243661457.1, 479 aa), JFY71_RS05645 (WP_243662068.1, 479 aa)
- CutA, Glyceraldehyde dehydrogenase large chain (COG1529; EC 1.2.99.8): JFY71_RS00620 (WP_243661116.1, 868 aa), JFY71_RS01165 (WP_243661221.1, 702 aa), JFY71_RS02265 (WP_243661432.1, 762 aa), JFY71_RS02295 (WP_243661438.1, 742 aa), JFY71_RS02325 (WP_243661444.1, 759 aa), JFY71_RS04810 (WP_243661908.1, 763 aa), JFY71_RS11770 (WP_243660965.1, 863 aa)
- CutB, Glyceraldehyde dehydrogenase medium chain (COG1319; EC 1.2.99.8): JFY71_RS01175 (WP_243661223.1, 272 aa), JFY71_RS02270 (WP_243661433.1, 260 aa), JFY71_RS02330 (WP_243661445.1, 259 aa), JFY71_RS04820 (WP_243661910.1, 275 aa)
- CutC, Glyceraldehyde dehydrogenase small chain (COG2080; EC 1.2.99.8): JFY71_RS00620 (WP_243661116.1, 868 aa), JFY71_RS01170 (WP_243661222.1, 158 aa), JFY71_RS02275 (WP_243661434.1, 154 aa), JFY71_RS02300 (WP_243661439.1, 156 aa), JFY71_RS02335 (WP_243661446.1, 146 aa), JFY71_RS04815 (WP_243661909.1, 148 aa), JFY71_RS11770 (WP_243660965.1, 863 aa)
- GarK, Glycerate 2-kinase (COG1929; EC 2.7.1.165): JFY71_RS02115 (WP_243661405.1, 377 aa)
Not found in this genome: Gld (COG2303), Gnl (COG3386), GntK (COG3265), Gad (COG4948), GckA (COG2379)
